# U2SURP
Organism: Homo sapiens
Evidence: text mining, prediction, high-throughput screens or automatic expansion of pathway diagrams; not curated as such by hand
Identifier: O15042
Protein name: U2 snRNP-associated SURP motif-containing protein

Text-mined or predicted regulation:
1. Transcription factors without a cited paper, each regulates transcription of U2SURP: CEBPA, CTCF, E2F4, ETS1, FOS, FOXA1, GATA3, HNF4A, MITF, STAT1, TFAP2C [PAZAR, DoRothEA confidence D]; CEBPG, GLYR1 [ReMap, DoRothEA confidence D]; FOXP1 [PAZAR, ReMap, DoRothEA confidence B]; MAFK, SRF, USF1, USF2 [ENCODE-proximal]